Organism: Carica papaya
Source: MapMan bin assignment (PLAZA 5.0)

Genes assigned to this bin (1):
- Cpa.g.sc29.40

MapMan bin: Photosynthesis > photophosphorylation > cyclic electron flow > PGR5-PGRL1 complex > component PGRL1
Identifier: 1.1.6.1.2
Parent bin: Photosynthesis > photophosphorylation > cyclic electron flow > PGR5-PGRL1 complex
